Isopentenyl diphosphate biosynthesis via DXP pathway in Algoriphagus alkaliphilus

Class: Isoprenoid biosynthesis. Proteins placed by automatic annotation (unreviewed entries).

Sub-pathway: isopentenyl diphosphate from 1-deoxy-D-xylulose 5-phosphate
Step 1 of 6: 1-deoxy-D-xylulose-5-phosphate reductoisomerase (EC 1.1.1.267). Genes: dxr (SAMN03080617_00705, A0A1G5VTZ7)
  2-C-methyl-D-erythritol 4-phosphate + NADP(+) = 1-deoxy-D-xylulose 5-phosphate + NADPH + H(+) [RHEA:13717]
Step 2 of 6: 2-C-methyl-D-erythritol 4-phosphate cytidylyltransferase (EC 2.7.7.60). Genes: ispD (SAMN03080617_01080, A0A1G5WEL0)
  2-C-methyl-D-erythritol 4-phosphate + CTP + H(+) = 4-CDP-2-C-methyl-D-erythritol + diphosphate [RHEA:13429]
Step 3 of 6: 4-(cytidine 5'-diphospho)-2-C-methyl-D-erythritol kinase (EC 2.7.1.148). Genes: ispE (SAMN03080617_01310, A0A1G5WUS7)
  4-CDP-2-C-methyl-D-erythritol + ATP = 4-CDP-2-C-methyl-D-erythritol 2-phosphate + ADP + H(+) [RHEA:18437]
Step 4 of 6: 2-C-methyl-D-erythritol 2,4-cyclodiphosphate synthase (EC 4.6.1.12). Genes: ispF (SAMN03080617_01270, A0A1G5WRA4)
  4-CDP-2-C-methyl-D-erythritol 2-phosphate = 2-C-methyl-D-erythritol 2,4-cyclic diphosphate + CMP [RHEA:23864]
Step 5 of 6: (E)-4-hydroxy-3-methylbut-2-enyl-diphosphate synthase (flavodoxin) (EC 1.17.7.3); (E)-4-hydroxy-3-methylbut-2-enyl-diphosphate synthase (ferredoxin) (EC 1.17.7.1). Genes: ispG (SAMN03080617_00962, A0A1G5WAR9)
  (2E)-4-hydroxy-3-methylbut-2-enyl diphosphate + oxidized [flavodoxin] + H2O + 2 H(+) = 2-C-methyl-D-erythritol 2,4-cyclic diphosphate + reduced [flavodoxin] [RHEA:43604]
  (2E)-4-hydroxy-3-methylbut-2-enyl diphosphate + 2 oxidized [2Fe-2S]-[ferredoxin] + H2O = 2-C-methyl-D-erythritol 2,4-cyclic diphosphate + 2 reduced [2Fe-2S]-[ferredoxin] + H(+) [RHEA:26119]
Step 6 of 6: 4-hydroxy-3-methylbut-2-enyl diphosphate reductase (EC 1.17.7.4). Genes: ispH (SAMN03080617_01280, A0A1G5WSU6)
  isopentenyl diphosphate + 2 oxidized [2Fe-2S]-[ferredoxin] + H2O = (2E)-4-hydroxy-3-methylbut-2-enyl diphosphate + 2 reduced [2Fe-2S]-[ferredoxin] + 2 H(+) [RHEA:24488]
  dimethylallyl diphosphate + 2 oxidized [2Fe-2S]-[ferredoxin] + H2O = (2E)-4-hydroxy-3-methylbut-2-enyl diphosphate + 2 reduced [2Fe-2S]-[ferredoxin] + 2 H(+) [RHEA:24825]
Step 6 of 6: 4-hydroxy-3-methylbut-2-enyl diphosphate reductase (EC 1.17.7.4). Genes: ispH (SAMN03080617_02966, A0A1G5YX38)
  dimethylallyl diphosphate + 2 oxidized [2Fe-2S]-[ferredoxin] + H2O = (2E)-4-hydroxy-3-methylbut-2-enyl diphosphate + 2 reduced [2Fe-2S]-[ferredoxin] + 2 H(+) [RHEA:24825]
  isopentenyl diphosphate + 2 oxidized [2Fe-2S]-[ferredoxin] + H2O = (2E)-4-hydroxy-3-methylbut-2-enyl diphosphate + 2 reduced [2Fe-2S]-[ferredoxin] + 2 H(+) [RHEA:24488]
